Organism: Nannochloropsis salina CCMP1776. Proteins placed by automatic annotation (unreviewed entries).

Sub-pathway: myo-inositol from D-glucose 6-phosphate
Step 1 of 2: inositol-3-phosphate synthase (EC 5.5.1.4). Genes: NSK_000736 (A0A4D9DD96), NSK_000453 (A0A4D9DH12)
  D-glucose 6-phosphate = 1D-myo-inositol 3-phosphate [RHEA:10716]
Step 2 of 2: inositol-phosphate phosphatase (EC 3.1.3.25). Genes: NSK_005932 (A0A4D9D2A8), NSK_001968 (A0A4D9D5Z8), NSK_002667 (A0A4D9D650)
  a myo-inositol phosphate + H2O = myo-inositol + phosphate [RHEA:24056]

Pathway: myo-inositol biosynthesis (polyol metabolism) in Nannochloropsis salina CCMP1776.
